# TECTB
Organism: Sus scrofa

Ligands in cell-cell communication lists:
- CEACAM16: listed by ConnectomeDB2025; inferred from the human pair; PMID 25080593